Organism: Bifidobacterium avesanii. Proteins placed by automatic annotation (unreviewed entries).

Sub-pathway: L-histidine from 5-phospho-alpha-D-ribose 1-diphosphate
Step 1 of 9: ATP phosphoribosyltransferase (EC 2.4.2.17). Genes: hisG (GFD22_00455, A0A7K3TFK8)
  1-(5-phospho-beta-D-ribosyl)-ATP + diphosphate = 5-phospho-alpha-D-ribose 1-diphosphate + ATP [RHEA:18473]
Step 2 of 9: phosphoribosyl-ATP diphosphatase (EC 3.6.1.31). Genes: hisE (GFD22_00460, A0A7K3TFR2)
  1-(5-phospho-beta-D-ribosyl)-ATP + H2O = 1-(5-phospho-beta-D-ribosyl)-5'-AMP + diphosphate + H(+) [RHEA:22828]
Step 3 of 9: phosphoribosyl-AMP cyclohydrolase (EC 3.5.4.19); phosphoribosyl-ATP diphosphatase (EC 3.6.1.31). Genes: hisI (GFD22_00495, A0A7K3TEG4)
  1-(5-phospho-beta-D-ribosyl)-5'-AMP + H2O = 1-(5-phospho-beta-D-ribosyl)-5-[(5-phospho-beta-D-ribosylamino)methylideneamino]imidazole-4-carboxamide [RHEA:20049]
  1-(5-phospho-beta-D-ribosyl)-ATP + H2O = 1-(5-phospho-beta-D-ribosyl)-5'-AMP + diphosphate + H(+) [RHEA:22828]
Step 4 of 9: 1-(5-phosphoribosyl)-5-[(5-phosphoribosylamino)methylideneamino]imidazole-4-carboxamide isomerase (EC 5.3.1.16). Genes: priA (GFD22_03225, A0A7K3TG22)
  1-(5-phospho-beta-D-ribosyl)-5-[(5-phospho-beta-D-ribosylamino)methylideneamino]imidazole-4-carboxamide = 5-[(5-phospho-1-deoxy-D-ribulos-1-ylimino)methylamino]-1-(5-phospho-beta-D-ribosyl)imidazole-4-carboxamide [RHEA:15469]
Step 5 of 9: imidazole glycerol-phosphate synthase (EC 4.3.2.10). Genes: hisF (GFD22_00500, A0A7K3TEH0)
  5-[(5-phospho-1-deoxy-D-ribulos-1-ylimino)methylamino]-1-(5-phospho-beta-D-ribosyl)imidazole-4-carboxamide + L-glutamine = D-erythro-1-(imidazol-4-yl)glycerol 3-phosphate + 5-amino-1-(5-phospho-beta-D-ribosyl)imidazole-4-carboxamide + L-glutamate + H(+) [RHEA:24793]
Step 5 of 9: imidazole glycerol-phosphate synthase (EC 4.3.2.10); glutaminase (EC 3.5.1.2). Genes: hisH (GFD22_03230, A0A7K3TIB0)
  5-[(5-phospho-1-deoxy-D-ribulos-1-ylimino)methylamino]-1-(5-phospho-beta-D-ribosyl)imidazole-4-carboxamide + L-glutamine = D-erythro-1-(imidazol-4-yl)glycerol 3-phosphate + 5-amino-1-(5-phospho-beta-D-ribosyl)imidazole-4-carboxamide + L-glutamate + H(+) [RHEA:24793]
  L-glutamine + H2O = L-glutamate + NH4(+) [RHEA:15889]
Step 6 of 9: imidazoleglycerol-phosphate dehydratase (EC 4.2.1.19). Genes: hisB (GFD22_03240, A0A7K3TFX9)
  D-erythro-1-(imidazol-4-yl)glycerol 3-phosphate = 3-(imidazol-4-yl)-2-oxopropyl phosphate + H2O [RHEA:11040]
Step 7 of 9: histidinol-phosphate transaminase (EC 2.6.1.9). Genes: hisC (GFD22_03245, A0A7K3TGE9)
  L-histidinol phosphate + 2-oxoglutarate = 3-(imidazol-4-yl)-2-oxopropyl phosphate + L-glutamate [RHEA:23744]
Step 8 of 9: histidinol-phosphatase (EC 3.1.3.15). Genes: hisN (GFD22_04855, A0A7K3TGT7)
  L-histidinol phosphate + H2O = L-histidinol + phosphate [RHEA:14465]
Step 9 of 9: histidinol dehydrogenase (EC 1.1.1.23). Genes: hisD (GFD22_03250, A0A7K3TFY1)
  L-histidinol + 2 NAD(+) + H2O = L-histidine + 2 NADH + 3 H(+) [RHEA:20641]

Pathway: L-histidine biosynthesis (amino-acid biosynthesis) in Bifidobacterium avesanii.
